Pentose phosphate pathway - Faecalibacterium taiwanense
KEGG pathway ftk00030
Organism: Faecalibacterium taiwanense (Prokaryotes > Bacteria > Clostridia > Faecalibacterium)
Projected from a reference pathway through KEGG orthologs, so not all of it need apply to this organism.
Only part of this genome's gene assignments is listed here.
Class: Metabolism > Carbohydrate metabolism

[Pentose phosphate pathway, non-oxidative phase, fructose-6P => ribose-5P (module M00007, partly present)]
(1) D-Fructose 6-phosphate + D-Glyceraldehyde 3-phosphate <=> D-Erythrose 4-phosphate + D-Xylulose 5-phosphate (R01067, EC 2.2.1.1). Catalysed by transketolase: PXT33_001425.
(2) D-Erythrose 4-phosphate + D-Fructose 6-phosphate <=> Sedoheptulose 7-phosphate + D-Glyceraldehyde 3-phosphate. Reaction R08575.
(3) Sedoheptulose 7-phosphate + D-Glyceraldehyde 3-phosphate <=> D-Ribose 5-phosphate + D-Xylulose 5-phosphate (R01641, EC 2.2.1.1). Catalysed by transketolase: PXT33_001425.
(4) D-Xylulose 5-phosphate <=> D-Ribulose 5-phosphate. Reaction R01529.
(5) D-Ribulose 5-phosphate <=> D-Ribose 5-phosphate. D-Ribose 5-phosphate <=> D-Ribulose 5-phosphate (R01056, EC 5.3.1.6). Catalysed by ribose 5-phosphate isomerase B: rpiB (PXT33_003550).

[Formaldehyde assimilation, ribulose monophosphate pathway (module M00345, partly present)]
(1) D-Ribulose 5-phosphate + Formaldehyde <=> D-arabino-Hex-3-ulose 6-phosphate. Reaction R05338.
(2) D-arabino-Hex-3-ulose 6-phosphate <=> D-Fructose 6-phosphate. Reaction R05339.
(3) D-Fructose 6-phosphate => D-Fructose 1,6-bisphosphate. ATP + D-Fructose 6-phosphate <=> ADP + D-Fructose 1,6-bisphosphate (R00756, EC 2.7.1.11). Catalysed by 6-phosphofructokinase 1: pfkA (PXT33_008370); ATP-dependent phosphofructokinase / diphosphate-dependent phosphofructokinase: PXT33_004720, PXT33_006490.
(4) D-Fructose 1,6-bisphosphate <=> D-Glyceraldehyde 3-phosphate. D-Fructose 1,6-bisphosphate <=> Glycerone phosphate + D-Glyceraldehyde 3-phosphate (R01068, EC 4.1.2.13). Catalysed by fructose-bisphosphate aldolase, class II: fba (PXT33_002995).

[Further reactions]
- 2-Dehydro-3-deoxy-6-phospho-D-gluconate <=> D-Glyceraldehyde 3-phosphate + Pyruvate (R05605, EC 4.1.2.14). Catalysed by 2-dehydro-3-deoxyphosphogluconate aldolase / (4S)-4-hydroxy-2-oxoglutarate aldolase: eda (PXT33_002650).
- D-Ribose 5-phosphate <=> 5-Phospho-alpha-D-ribose 1-diphosphate. ATP + D-Ribose 5-phosphate <=> AMP + 5-Phospho-alpha-D-ribose 1-diphosphate (R01049, EC 2.7.6.1). Catalysed by ribose-phosphate pyrophosphokinase: PXT33_011550.
- D-Fructose 6-phosphate <=> D-Fructose 1,6-bisphosphate. Diphosphate + D-Fructose 6-phosphate <=> Orthophosphate + D-Fructose 1,6-bisphosphate (R00764, EC 2.7.1.90). Catalysed by ATP-dependent phosphofructokinase / diphosphate-dependent phosphofructokinase: PXT33_004720, PXT33_006490.
- 2-Deoxy-D-ribose 5-phosphate <=> D-Glyceraldehyde 3-phosphate. 2-Deoxy-D-ribose 5-phosphate <=> D-Glyceraldehyde 3-phosphate + Acetaldehyde (R01066, EC 4.1.2.4). Catalysed by deoxyribose-phosphate aldolase: deoC (PXT33_011565).

[Modules complete in this genome]
- PRPP biosynthesis, ribose-5P => PRPP (M00005)
